Organism: Litoreibacter roseus. Proteins placed by automatic annotation (unreviewed entries).

Sub-pathway: protein N(6)-(lipoyl)lysine from octanoyl-[acyl-carrier-protein]
Step 1 of 2: lipoyl(octanoyl) transferase (EC 2.3.1.181). Genes: lipB (KIN_30510, A0A6N6JJ56)
  octanoyl-[ACP] + L-lysyl-[protein] = N(6)-octanoyl-L-lysyl-[protein] + holo-[ACP] + H(+) [RHEA:17665]
Step 2 of 2: lipoyl synthase (EC 2.8.1.8). Genes: lipA (KIN_08060, A0A6N6JET8)
  [[Fe-S] cluster scaffold protein carrying a second [4Fe-4S](2+) cluster] + N(6)-octanoyl-L-lysyl-[protein] + 2 oxidized [2Fe-2S]-[ferredoxin] + 2 S-adenosyl-L-methionine + 4 H(+) = [[Fe-S] cluster scaffold protein] + N(6)-[(R)-dihydrolipoyl]-L-lysyl-[protein] + 4 Fe(3+) + 2 hydrogen sulfide + 2 5'-deoxyadenosine + 2 L-methionine + 2 reduced [2Fe-2S]-[ferredoxin] [RHEA:16585]

Pathway: protein lipoylation via endogenous pathway (protein modification) in Litoreibacter roseus.
